Pathway: Thiamine metabolism - Pangasianodon hypophthalmus (striped catfish)
KEGG pathway phyp00730
Organism: Pangasianodon hypophthalmus (striped catfish) (Eukaryotes > Animals > Fishes > Siluriformes)
Derived from the reference map by orthology, which does not show that the pathway is active here.
Class: Metabolism > Metabolism of cofactors and vitamins

Reactions
* Thiamin monophosphate => Thiamine. Thiamin monophosphate + H2O <=> Thiamine + Orthophosphate (R02135, EC 3.1.3.1, 3.1.3.2). Catalysed by alkaline phosphatase: alpi.2 (113536401), alpi.1 (113536754), alpl (113538083), alp3 (113544496); low molecular weight phosphotyrosine protein phosphatase: acp1 (113545624).
* Thiamine => Thiamin diphosphate. ATP + Thiamine <=> AMP + Thiamin diphosphate (R00619, EC 2.7.6.2). Catalysed by thiamine pyrophosphokinase: tpk1 (113541038).
* Thiamin diphosphate => Thiamin monophosphate. Thiamin diphosphate + H2O <=> Thiamin monophosphate + Orthophosphate (R00615, EC 3.6.1.15). Catalysed by nucleoside-triphosphatase: ntpcr (113534921).
* Thiamin triphosphate => Thiamin diphosphate. Thiamin triphosphate + H2O <=> Thiamin diphosphate + Orthophosphate (R00618, EC 3.6.1.28). Catalysed by thiamine-triphosphatase: thtpa (113541134).
* Thiamin diphosphate => Thiamin triphosphate. Thiamin diphosphate + ADP <=> Thiamin triphosphate + AMP (R11319, EC 2.7.4.3). Catalysed by adenylate kinase: ak1 (113531093), ak7a (113532173), ak7b (113533772), 113534079, ak2 (113536185), ak4 (113536509), ak8 (113536966), ak5 (113540188), ak5l (113542530).
* [Enzyme]-cysteine + L-Cysteine => [Enzyme]-S-sulfanylcysteine. [Enzyme]-cysteine + L-Cysteine <=> [Enzyme]-S-sulfanylcysteine + L-Alanine (R07460, EC 2.8.1.7). Catalysed by cysteine desulfurase: nfs1 (113539701).
